A KEGG organism pathway
Organism: Mus caroli (Ryukyu mouse) (Eukaryotes > Animals > Mammals > Rodents)
Projected from a reference pathway through KEGG orthologs, so not all of it need apply to this organism.

## Interactions and regulation (reference wiring, genes placed by orthology)
  Elf4/Elf2/Elf1 induces expression of Casp7.
  Prdx4/Prdx2 inhibits Xiap.
  Xiap inhibits Casp7 and Traf4.
  Casp7 inhibits Btf3l4 group (Btf3l4, Btf3, 110288654 [EGD1], 110308160 [EGD1]), Lmnb1/Lmnb2, Eif5/110284027 [EIF5] and Parp1.
  Traf4 activates Map3k5.
  Map3k5 indirectly activates Mapk10/Mapk9/Mapk8.
  Mapk10/Mapk9/Mapk8 activates Jun by phosphorylation.
  Jun induces expression of Dusp10.
  Dusp10 inhibits Mapk10/Mapk9/Mapk8.
  Eif2ak3 activates Atf4.
  Atf4 inhibits and represses expression of Xiap.
  Htra2 inhibits Xiap.
  Casp8 activates Casp7.
  Egfr activates Kras.
  Kras activates Braf.
  Braf activates Mapk3/Mapk1.
  The complex of Stk3 + Sav1 + Lats1/Lats2 inhibits and represses expression of Xiap.
  Atm activates Tp63.
  Atr activates Tp63.
  Traf6 activates the complex of Tab2 + Map3k7.
  Map3k7 activates Map2k7 by phosphorylation.
  Map2k7 activates Mapk10/Mapk9/Mapk8 by phosphorylation.

## Genes
  110288654: nascent polypeptide-associated complex subunit beta [K01527]
  Btf3l4 (110292632): nascent polypeptide-associated complex subunit beta [K01527]
  Btf3 (110307971): nascent polypeptide-associated complex subunit beta [K01527]
  110308160: nascent polypeptide-associated complex subunit beta [K01527]
  Apaf1 (110302801): apoptotic protease-activating factor 1 isoform X1 [K02084]
  Bok (110300901): Bcl-2-related ovarian killer protein [K02561]
  Traf6 (110290132): TNF receptor-associated factor 6 [K03175; EC 2.3.2.27]
  110284027: translation initiation factor 5 [K03262]
  Eif5 (110307120): translation initiation factor 5 [K03262]
  Prdx4 (110286612): peroxiredoxin-4 isoform X1 [K03386; EC 1.11.1.24]
  Prdx2 (110300240): peroxiredoxin-2 [K03386; EC 1.11.1.24]
  Egfr (110304228): epidermal growth factor receptor isoform X1 [K04361; EC 2.7.10.1]
  Braf (110295945): serine/threonine-protein kinase B-raf isoform X5 [K04365; EC 2.7.11.1]
  Mapk3 (110297836): mitogen-activated protein kinase 3 [K04371; EC 2.7.11.24]
  Mapk1 (110311382): mitogen-activated protein kinase 1 [K04371; EC 2.7.11.24]
  Atf4 (110310868): cyclic AMP-dependent transcription factor ATF-4 [K04374]
  Casp7 (110285885): caspase-7 isoform X1 [K04397; EC 3.4.22.60]
  Casp8 (110291975): caspase-8 [K04398; EC 3.4.22.61]
  Tab2 (110303600): TGF-beta-activated kinase 1 and MAP3K7-binding protein 2 [K04404]
  Stk3 (110310568): serine/threonine-protein kinase 3 isoform X1 [K04412]
  Map3k5 (110303338): mitogen-activated protein kinase kinase kinase 5 [K04426; EC 2.7.11.25]
  Map3k7 (110292293): mitogen-activated protein kinase kinase kinase 7 isoform X1 [K04427; EC 2.7.11.25]
  Map2k7 (110299603): dual specificity mitogen-activated protein kinase kinase 7 isoform X1 [K04431; EC 2.7.12.2]
  Mapk10 (110294148): mitogen-activated protein kinase 10 isoform X1 [K04440; EC 2.7.11.24]
  Mapk9 (110304169): mitogen-activated protein kinase 9 isoform X1 [K04440; EC 2.7.11.24]
  Mapk8 (110308920): mitogen-activated protein kinase 8 isoform X1 [K04440; EC 2.7.11.24]
  Jun (110292423): transcription factor AP-1 [K04448]
  Xiap (110286671): E3 ubiquitin-protein ligase XIAP isoform X1 [K04725; EC 2.3.2.27]
  Aifm1 (110286577): apoptosis-inducing factor 1 [K04727; EC 1.-.-.-]
  Atm (110301441): serine-protein kinase ATM [K04728; EC 2.7.11.1]
  Tspo (110310496): translocator protein [K05770]
  Mfn2 (110292135): mitofusin-2 [K06030; EC 3.6.5.-]
  Atr (110302416): serine/threonine-protein kinase ATR [K06640; EC 2.7.11.1]
  Lmnb1 (110284587): lamin-B1 isoform X1 [K07611]
  Lmnb2 (110303714): lamin-B2 isoform X1 [K07611]
  Kras (110296194): GTPase KRas isoform X1 [K07827]
  Rhot1 (110304156): mitochondrial Rho GTPase 1 [K07870; EC 3.6.5.-]
  Htra2 (110295867): serine protease HTRA2, mitochondrial [K08669; EC 3.4.21.108]
  Cycs (110296815): cytochrome c [K08738]
  110303728: cytochrome c [K08738]
  110309371: cytochrome c [K08738]
  Lats1 (110303798): serine/threonine-protein kinase LATS1 isoform X1 [K08791; EC 2.7.11.1]
  Lats2 (110309825): serine/threonine-protein kinase LATS2 [K08791; EC 2.7.11.1]
  Eif2ak3 (110296130): eukaryotic translation initiation factor 2-alpha kinase 3 isoform X1 [K08860; EC 2.7.11.1]
  Elf4 (110286894): ETS-related transcription factor Elf-4 [K09428]
  Elf2 (110290816): ETS-related transcription factor Elf-2 isoform X3 [K09428]
  Elf1 (110309125): ETS-related transcription factor Elf-1 isoform X1 [K09428]
  Traf4 (110305822): TNF receptor-associated factor 4 [K09848]
  Tp63 (110311614): tumor protein 63 isoform X1 [K10149]
  Birc6 (110312483): baculoviral IAP repeat-containing protein 6 isoform X1 [K10586; EC 2.3.2.23]
  Sav1 (110306679): protein salvador homolog 1 [K16686]
  Dnm1l (110311391): dynamin-1-like protein isoform X6 [K17065; EC 3.6.5.5]
  Dusp10 (110302001): dual specificity protein phosphatase 10 [K20216; EC 3.1.3.16, 3.1.3.48]
  Parp1 (110285057): poly [ADP-ribose] polymerase 1 [K24070; EC 2.4.2.30]

The pathway described above: Apoptosis - fly - Mus caroli (Ryukyu mouse)
KEGG pathway mcal04214
Class: Cellular Processes > Cell growth and death
